Chlorophyll biosynthesis in Dactylococcopsis salina PCC 8305

Class: Porphyrin-containing compound metabolism. Proteins placed by automatic annotation (unreviewed entries).

Member: magnesium chelatase (EC 6.6.1.1). Genes: Dacsa_3393 (K9YY65)
  protoporphyrin IX + Mg(2+) + ATP + H2O = Mg-protoporphyrin IX + ADP + phosphate + 3 H(+) [RHEA:13961]
Other members. Genes: Dacsa_1706 (K9YTW3)
